Organism: Vreelandella populi. Proteins placed by automatic annotation (unreviewed entries).

Sub-pathway: 5-aminolevulinate from L-glutamyl-tRNA(Glu)
Step 1 of 2: glutamyl-tRNA reductase (EC 1.2.1.70). Genes: hemA (ELY37_18825, A0A433L7B2)
  (S)-4-amino-5-oxopentanoate + tRNA(Glu) + NADP(+) = L-glutamyl-tRNA(Glu) + NADPH + H(+) [RHEA:12344]
Step 2 of 2: glutamate-1-semialdehyde 2,1-aminomutase (EC 5.4.3.8). Genes: hemL (ELY37_06830, A0A3S0YP34)
  (S)-4-amino-5-oxopentanoate = 5-aminolevulinate [RHEA:14265]

Sub-pathway: coproporphyrinogen-III from 5-aminolevulinate
Step 1 of 4: porphobilinogen synthase (EC 4.2.1.24). Genes: hemB (ELY37_15740, A0A3S0WLL2)
  2 5-aminolevulinate = porphobilinogen + 2 H2O + H(+) [RHEA:24064]
Step 2 of 4: hydroxymethylbilane synthase (EC 2.5.1.61). Genes: hemC (ELY37_06050, A0A433LFB1)
  4 porphobilinogen + H2O = hydroxymethylbilane + 4 NH4(+) [RHEA:13185]
Step 3 of 4: uroporphyrinogen-III synthase (EC 4.2.1.75). Genes: ELY37_06055 (A0A3S1E933)
  hydroxymethylbilane = uroporphyrinogen III + H2O [RHEA:18965]
Step 4 of 4: uroporphyrinogen decarboxylase (EC 4.1.1.37). Genes: hemE (ELY37_05505, A0A433LEZ4)
  uroporphyrinogen III + 4 H(+) = coproporphyrinogen III + 4 CO2 [RHEA:19865]

Sub-pathway: protoporphyrinogen-IX from coproporphyrinogen-III (AdoMet route)
Step 1 of 1: coproporphyrinogen dehydrogenase (EC 1.3.98.3). Genes: hemN (ELY37_16060, A0A433L9K4)
  coproporphyrinogen III + 2 S-adenosyl-L-methionine = protoporphyrinogen IX + 2 5'-deoxyadenosine + 2 L-methionine + 2 CO2 [RHEA:15425]

Sub-pathway: protoporphyrinogen-IX from coproporphyrinogen-III (O2 route)
Step 1 of 1: coproporphyrinogen oxidase (EC 1.3.3.3). Genes: hemF (ELY37_11615, A0A3S0YK23)
  coproporphyrinogen III + O2 + 2 H(+) = protoporphyrinogen IX + 2 CO2 + 2 H2O [RHEA:18257]

Sub-pathway: protoporphyrin-IX from protoporphyrinogen-IX
Step 1 of 1. Genes: ELY37_01645 (A0A3S0X3Y7), hemJ (ELY37_06820, A0A3S0Z0G6)
  protoporphyrinogen IX + 3 A = protoporphyrin IX + 3 AH2 [RHEA:62000]

Pathway: protoporphyrin-IX biosynthesis (porphyrin-containing compound metabolism) in Vreelandella populi.
